Carbohydrate-active enzymes of one genome, by CAZy family (locus or protein name [GenBank protein]).
Glycoside Hydrolases (GH) in 12 proteins; GlycosylTransferases (GT) in 29 proteins; Carbohydrate Esterases (CE) in 1 proteins; Carbohydrate-Binding Modules (CBM) in 4 proteins

GH3 (1): P3S51_02185 (NagZ) [WFP97188.1]
GH23 (5): P3S51_06785 [WFP98015.1]; P3S51_10825 [WFP96394.1]; P3S51_03875 [WFP97981.1]; P3S51_04080 [WFP97522.1]; P3S51_03890 [WFP97485.1]
GH23+CBM50+CBM50+CBM50+CBM50+CBM50+CBM50+CBM50+CBM50 (1): P3S51_08730 [WFP96026.1]
GH25 (1): P3S51_01005 [WFP96976.1]
GH103 (2): P3S51_08375 (MltB) [WFP95974.1]; P3S51_12985 [WFP96789.1]
GHnc (2): P3S51_08380 [WFP95975.1]; P3S51_04625 (MltG) [WFP97991.1]
GT2 (8): P3S51_02350 [WFP97219.1]; P3S51_00345 [WFP96868.1]; P3S51_11775 [WFP96569.1]; P3S51_00295 [WFP96859.1]; P3S51_11810 [WFP96572.1]; P3S51_11765 [WFP96567.1]; P3S51_00330 [WFP96865.1]; P3S51_00325 [WFP96864.1]
GT4 (6): P3S51_11755 [WFP96565.1]; P3S51_00210 [WFP96846.1]; P3S51_00205 [WFP96845.1]; P3S51_10550 [WFP96349.1]; P3S51_00200 [WFP96844.1]; P3S51_11745 (fragment) [WFP96563.1]
GT19 (1): P3S51_06590 (LpxB) [WFP95643.1]
GT25 (3): P3S51_02490 [WFP97244.1]; P3S51_02485 [WFP97243.1]; P3S51_02480 [WFP97242.1]
GT28 (1): P3S51_12420 (MurG) [WFP96686.1]
GT30 (1): P3S51_12315 [WFP96665.1]
GT51 (3): P3S51_08165 (MrcB) [WFP95935.1]; P3S51_08985 (MtgA) [WFP96075.1]; P3S51_11890 (PonA) [WFP96588.1]
GT119 (3): P3S51_08370 (RodA) [WFP95973.1]; P3S51_01220 (FtsW) [WFP97018.1]; P3S51_06535 (RodA) [WFP97949.1]
GTnc (3): P3S51_11770 [WFP96568.1]; P3S51_00290 [WFP96858.1]; P3S51_00340 [WFP96867.1]
CE11 (1): P3S51_12390 (LpxC) [WFP96680.1]
CBM50 (3): P3S51_07810 [WFP95864.1]; P3S51_09655 (LysM) [WFP96188.1]; P3S51_00920 [WFP96966.1]

This is Acinetobacter sp. ANC 7201.